Organism: Solanum lycopersicum
Source: PlantRegMap
Method: promoter scan with the factor's binding motif, no further support

Genes with the motif in their promoter (457):
Solyc08g005360.1, Solyc02g014600.1, Solyc07g008470.2, Solyc01g010660.2, Solyc03g033740.2, Solyc12g056780.1, Solyc01g106300.2, PP2Ac2, Solyc06g065900.2, Solyc04g055110.2, Solyc08g007950.2, Solyc08g061240.1, ACO1, Solyc07g049560.2, Solyc10g046850.1, Solyc06g005380.2, Solyc06g016720.1, Solyc02g070640.2, Solyc02g033090.1, Solyc00g007070.2, Solyc06g071340.1, Solyc08g067160.2, Solyc03g093580.1, Solyc06g032740.1, Solyc09g065120.2,
Solyc07g043340.1, Solyc07g022770.1, Solyc03g117010.2, Solyc10g039360.1, Solyc09g031950.1, Solyc04g080430.2, Solyc05g025580.1, Solyc10g007650.2, Solyc08g066680.2, Solyc11g006790.1, Solyc02g063480.2, Solyc02g071800.2, Solyc05g012390.2, Solyc09g005480.2, Solyc10g050630.1, Solyc10g005900.2, Solyc06g019160.1, Solyc04g014720.2, Solyc02g082160.1, Solyc03g078350.2, Solyc07g066350.1, Solyc05g021530.1, Solyc12g036160.1, Solyc05g006310.1, Solyc02g068420.2,
Solyc10g046980.1, Solyc05g056310.2, Solyc03g007880.1, Solyc09g015120.2, Solyc08g005450.1, Solyc01g096800.2, Solyc10g081750.1, Solyc08g008140.2, Solyc06g051660.1, Solyc07g006640.2, Solyc03g058790.1, Solyc08g005130.1, Solyc02g036270.2, Solyc04g054670.1, Solyc09g059850.1, Solyc02g067330.1, Solyc07g006750.2, Solyc12g089100.1, Solyc01g016410.2, Solyc06g068270.2, Solyc11g017040.1, Solyc11g071490.1, Solyc09g019990.1, Solyc06g061060.1, Solyc11g065890.1,
Solyc11g067130.1, Solyc01g012720.1, Solyc09g065510.2, Solyc01g106030.2, Solyc06g068550.2, Solyc09g064870.2, Solyc10g084760.1, Solyc02g086520.2, Solyc03g044500.1, Solyc04g011390.1, Solyc11g013620.1, Solyc07g017940.1, Solyc10g074680.1, Solyc00g283110.1, Solyc10g076980.1, Solyc09g005510.1, Solyc11g066650.1, Solyc01g091140.2, Solyc01g105040.2, Solyc03g113880.2, Solyc09g005520.2, Solyc12g015910.1, Solyc11g030470.1, Solyc04g053070.1, Solyc02g094390.2,
Solyc04g050480.2, Solyc03g007140.2, Solyc06g053630.2, Solyc10g039190.1, Solyc12g017850.1, Solyc06g062730.1, Solyc02g065460.1, Solyc10g009300.1, Solyc01g102920.2, Solyc05g012930.2, Solyc08g077360.2, Solyc02g081620.2, Solyc04g015310.1, Solyc00g201060.1, Solyc07g025410.1, Solyc10g048000.1, Solyc02g085270.1, Solyc02g005320.1, Solyc10g047880.1, Solyc07g017710.1, JJH1, Solyc11g027930.1, Solyc11g027760.1, Solyc03g025260.1, Solyc09g011250.2,
Solyc00g005490.1, Solyc06g054470.1, Solyc12g015660.1, Solyc07g017420.1, Solyc08g016000.1, Solyc02g020980.2, Solyc12g036740.1, Solyc02g065480.2, Solyc02g069530.1, Solyc01g110960.2, Solyc09g014750.1, Solyc08g015770.2, Solyc06g072720.2, Solyc01g028970.1, Solyc04g014880.2, Solyc09g055610.1, Solyc03g013470.1, Solyc06g008700.2, Solyc03g119470.1, EIF6, Solyc02g093210.2, Solyc06g062450.2, Solyc09g005770.1, Solyc01g081330.2, Solyc02g067100.2,
Solyc00g011180.1, Solyc08g014380.1, Solyc11g013420.1, Solyc10g081160.1, Solyc06g082760.2, Solyc00g006520.1, Solyc06g048490.1, Solyc08g083400.2, Solyc08g023460.2, Solyc10g079250.1, ER1, TOP6A, Solyc07g025190.1, Solyc05g014460.1, Solyc12g038370.1, Solyc12g099630.1, Solyc02g068240.2, Solyc03g006190.2, Solyc01g107630.2, Solyc01g008980.2, Solyc03g051610.1, Solyc08g075200.1, Solyc05g042150.1, Solyc05g009160.2, Solyc03g058820.1,
Solyc07g007640.1, Solyc04g024940.2, Solyc12g042880.1, Solyc06g084180.2, Solyc08g023390.1, Solyc02g014590.1, Solyc11g070180.1, Solyc10g084140.1, Solyc01g022760.1, FtsZ1, Solyc04g017660.1, Solyc11g022480.1, Solyc01g087870.2, Solyc01g006020.2, TRM19, Solyc08g023510.1, Solyc04g024900.1, Solyc06g016830.1, Solyc09g042760.1, Solyc03g124020.1, Solyc10g051330.1, Solyc01g065690.2, Solyc07g053250.2, Solyc09g091750.2, Solyc11g045220.1,
CD1, Solyc12g088540.1, Solyc04g081600.1, Solyc12g088340.1, Solyc03g114120.2, Solyc11g005730.1, Solyc11g019980.1, Solyc01g005650.1, Solyc02g065800.1, Solyc07g052000.1, Solyc10g008650.1, Solyc12g056960.1, Solyc05g018330.1, Solyc10g086040.1, Solyc06g036180.2, Solyc04g008550.2, Solyc12g035840.1, Solyc06g008180.1, Solyc03g118980.2, Solyc04g081710.1, Solyc02g072460.1, Solyc00g283010.1, Solyc05g053670.2, Solyc07g039200.2, Solyc02g094810.1,
Solyc12g005330.1, Solyc06g011540.2, Solyc12g042290.1, Solyc03g058160.2, Solyc12g098860.1, Solyc11g013430.1, Solyc06g065660.1, Solyc03g063770.1, Solyc06g073330.2, Solyc10g083740.1, Solyc08g080920.2, Solyc01g100430.2, Solyc07g044920.1, Solyc09g014320.2, Solyc01g057060.1, Solyc10g006730.1, Solyc01g090020.1, Solyc02g092540.2, Solyc01g011480.1, Solyc10g085130.1, Solyc02g061860.1, Solyc01g058070.1, Solyc02g083360.1, Solyc03g120340.2, LSM4,
Solyc03g116780.2, Solyc06g065600.1, Solyc08g065390.1, Solyc01g111270.2, Solyc11g066760.1, Solyc04g056570.2, Solyc02g082140.2, Solyc04g081630.1, Solyc07g018020.1, Solyc04g010260.2, Solyc03g007100.2, Solyc01g009910.1, Solyc06g009980.1, Solyc10g086400.1, Solyc11g030400.1, Solyc06g073510.2, Solyc07g052010.1, Solyc03g117060.2, Solyc06g008080.1, Solyc01g096590.2, Solyc06g050640.1, Solyc02g086290.1, Solyc01g059980.2, Solyc05g043380.1, Solyc03g113710.2,
Solyc09g091480.2, Solyc01g022780.1, Solyc05g025910.2, Solyc07g065870.2, Solyc05g012920.1, Solyc04g026290.1, Solyc07g054000.2, Solyc03g063960.1, Solyc01g080660.2, Solyc12g013820.1, Solyc12g008340.1, Solyc01g104230.2, Solyc01g102420.1, Solyc02g069960.2, Solyc11g013280.1, Solyc02g068110.2, Solyc02g087880.2, Solyc11g045620.1, Dem2, Solyc06g043170.2, Solyc06g068580.1, Solyc01g017670.1, RPL37, Solyc02g086010.1, Solyc02g043830.2,
Solyc02g093460.2, Solyc01g091090.2, Solyc05g023780.1, Solyc08g014300.2, Solyc00g049920.1, Solyc02g069850.2, Solyc07g043380.1, Solyc03g115240.2, Solyc05g052960.2, Solyc03g065320.1, Solyc02g021730.1, Solyc10g054050.1, Solyc06g068490.2, Solyc11g069490.1, Solyc08g067920.2, Solyc10g019080.1, Solyc12g098530.1, Solyc10g046970.1, Solyc01g011200.2, TCP22, Solyc03g051630.1, Solyc06g050940.1, Solyc10g036700.1, Solyc04g080030.2, Solyc04g049510.1,
TCTP, Solyc03g121710.2, Solyc12g008570.1, Solyc03g095890.1, Solyc01g006050.2, Solyc06g010130.1, Solyc09g018780.2, Solyc08g079260.2, Solyc09g092090.2, Solyc12g049060.1, Solyc11g069820.1, Solyc02g092030.1, Solyc03g033820.1, Solyc02g090410.2, Solyc03g083280.2, Solyc02g067300.2, Solyc07g054040.1, Solyc09g005040.1, Solyc05g052800.2, Solyc08g075700.2, Solyc01g038230.1, Solyc09g011180.1, Solyc05g014420.1, Solyc01g081440.2, Solyc06g051030.2,
Solyc02g065330.1, Solyc12g088870.1, Solyc01g005850.1, Solyc08g061380.1, Solyc02g090040.1, Solyc11g061990.1, Solyc06g066060.2, Solyc03g063470.1, Solyc04g007280.2, Solyc04g072580.1, Solyc01g099730.2, Solyc12g015930.1, Solyc01g056970.1, Solyc00g014180.1, Solyc08g077220.2, Solyc05g005180.2, Solyc01g005580.2, Solyc09g005440.1, Solyc08g079770.2, Solyc07g043260.2, Solyc08g083370.2, Solyc00g171710.1, Solyc00g013330.1, Solyc07g063690.1, Solyc09g056240.1,
Solyc00g041190.1, Solyc12g098330.1, Solyc02g078350.2, Solyc04g025770.1, Solyc02g067290.2, Solyc07g054980.1, Solyc08g060860.2, Solyc09g090660.2, Solyc02g094820.1, Solyc01g112350.2, Solyc10g005610.1, Solyc09g005800.2, Solyc07g008770.2, Solyc03g083670.1, Solyc10g062180.1, Solyc04g005230.2, Solyc02g070150.1, Solyc01g065970.1, Solyc07g053410.2, Solyc05g016410.2, Solyc06g071890.2, Solyc01g028870.2, Solyc10g084700.1, Solyc11g010480.1, Solyc06g071990.2,
Solyc12g076300.1, Solyc07g041340.1, Solyc09g010340.1, Solyc01g099690.2, Solyc07g051990.1, Solyc11g028220.1, Solyc04g050190.2, Solyc06g062740.1, Solyc09g040200.1, Solyc01g105140.2, Solyc11g068830.1, Solyc09g066000.1, Solyc11g045580.1, Solyc06g075340.2, Solyc01g106640.2, Solyc02g090080.1, Solyc07g021670.1, Solyc09g015330.1, Solyc08g074890.2, Solyc10g005510.2, Solyc11g040220.1, Solyc01g098320.2, Solyc00g041200.1, Solyc04g055240.1, Solyc06g061130.2,
Solyc01g044390.1, Solyc10g018700.1, Solyc12g070100.1, Solyc10g049350.1, Solyc06g064460.2, Solyc07g051820.2, Solyc02g084110.1, Solyc07g062710.2, Solyc11g040130.1, Solyc02g065150.1, Solyc05g025640.1, Solyc07g018110.1, Solyc06g009970.2, Solyc05g051500.2, Solyc00g006530.1, Solyc05g046260.1, Solyc06g053570.2, Solyc03g032070.2, Solyc10g076860.1, Solyc06g065890.1, Solyc02g062700.2, Solyc05g015080.1, Solyc10g007140.2, Solyc03g121330.2, Solyc01g073770.2,
Solyc10g079710.1, Solyc08g059810.1, Solyc09g092590.1, Solyc02g080540.1, Solyc11g030460.1, Solyc03g007280.2, Solyc11g012300.1

Regulon: Solyc03g121840.2 targets
